# Tryptophan metabolism - Affinundibacterium cyanobacteriorum
KEGG pathway ucy00380
Organism: Affinundibacterium cyanobacteriorum (Prokaryotes > Bacteria > Betaproteobacteria > Affinundibacterium)
Derived from the reference map by orthology, which does not show that the pathway is active here.
Only part of this genome's gene assignments is listed here.
Class: Metabolism > Amino acid metabolism

[Reactions]
L-Tryptophan => L-Formylkynurenine. L-Tryptophan + Oxygen <=> L-Formylkynurenine (R00678, EC 1.13.11.11). Catalysed by tryptophan 2,3-dioxygenase: kynA (RF679_04295).
3-Hydroxy-L-kynurenine => 3-Hydroxyanthranilate. 3-Hydroxy-L-kynurenine + H2O <=> 3-Hydroxyanthranilate + L-Alanine (R02668, EC 3.7.1.3). Catalysed by kynureninase: kynU (RF679_04300).
5-Hydroxy-L-tryptophan => Serotonin. 5-Hydroxy-L-tryptophan <=> Serotonin + CO2 (R02701, EC 4.1.1.28). Catalysed by aromatic-L-amino-acid/L-tryptophan decarboxylase: RF679_06490.
L-Tryptophan => Tryptamine. L-Tryptophan <=> Tryptamine + CO2 (R00685, EC 4.1.1.105, 4.1.1.28). Catalysed by aromatic-L-amino-acid/L-tryptophan decarboxylase: RF679_06490.
L-Formylkynurenine => Formylanthranilate. L-Formylkynurenine + H2O <=> Formylanthranilate + L-Alanine (R03936, EC 3.7.1.3). Catalysed by kynureninase: kynU.
L-Kynurenine => Anthranilate. L-Kynurenine + H2O <=> Anthranilate + L-Alanine (R00987, EC 3.7.1.3). Catalysed by kynureninase: kynU.
2-Oxoadipate => Glutaryl-CoA. 2-Oxoadipate + CoA + NAD+ <=> Glutaryl-CoA + CO2 + NADH + H+ (R01933, EC 1.2.1.-). Catalysed by dihydrolipoyl dehydrogenase: lpdA (RF679_07605), lpdA (RF679_09740), lpdA (RF679_16840); 2-oxoglutarate dehydrogenase E2 component (dihydrolipoamide succinyltransferase): odhB (RF679_09750).
Crotonoyl-CoA => (S)-3-Hydroxybutanoyl-CoA. (S)-3-Hydroxybutanoyl-CoA <=> Crotonoyl-CoA + H2O (R03026, EC 4.2.1.17). Catalysed by enoyl-CoA hydratase: RF679_03050.
5-Hydroxykynurenine => 5-Hydroxykynurenamine. 5-Hydroxykynurenamine + CO2 <=> 5-Hydroxykynurenine (R04909, EC 4.1.1.28). Catalysed by aromatic-L-amino-acid/L-tryptophan decarboxylase: RF679_06490.
